Organism: Photorhabdus laumondii subsp. laumondii TTO1. Proteins placed by automatic annotation (unreviewed entries).

Sub-pathway: (S)-tetrahydrodipicolinate from L-aspartate
Step 1 of 4: aspartate kinase (EC 2.7.2.4). Genes: lysC (plu4380, Q7MZB3)
  L-aspartate + ATP = 4-phospho-L-aspartate + ADP [RHEA:23776]
Step 1 of 4: aspartate kinase (EC 2.7.2.4); homoserine dehydrogenase (EC 1.1.1.3). Genes: thrA (plu0563, Q7N8Z6)
  L-aspartate + ATP = 4-phospho-L-aspartate + ADP [RHEA:23776]
  L-homoserine + NAD(+) = L-aspartate 4-semialdehyde + NADH + H(+) [RHEA:15757]
  L-homoserine + NADP(+) = L-aspartate 4-semialdehyde + NADPH + H(+) [RHEA:15761]
Step 1 of 4: aspartate kinase (EC 2.7.2.4); homoserine dehydrogenase (EC 1.1.1.3). Genes: metL (plu4755, Q7MYC9)
  L-aspartate + ATP = 4-phospho-L-aspartate + ADP [RHEA:23776]
  L-homoserine + NADP(+) = L-aspartate 4-semialdehyde + NADPH + H(+) [RHEA:15761]
  L-homoserine + NAD(+) = L-aspartate 4-semialdehyde + NADH + H(+) [RHEA:15757]
Step 2 of 4: aspartate-semialdehyde dehydrogenase (EC 1.2.1.11). Genes: asd (plu0007, Q7NAC7)
  L-aspartate 4-semialdehyde + phosphate + NADP(+) = 4-phospho-L-aspartate + NADPH + H(+) [RHEA:24284]
Step 3 of 4: 4-hydroxy-tetrahydrodipicolinate synthase (EC 4.3.3.7). Genes: dapA (plu2746, Q7N3H1)
  L-aspartate 4-semialdehyde + pyruvate = (2S,4S)-4-hydroxy-2,3,4,5-tetrahydrodipicolinate + H2O + H(+) [RHEA:34171]

Sub-pathway: L-lysine from DL-2,6-diaminopimelate
Step 1 of 1: diaminopimelate decarboxylase (EC 4.1.1.20). Genes: lysA (plu1191, Q7N7F9)
  meso-2,6-diaminopimelate + H(+) = L-lysine + CO2 [RHEA:15101]

Pathway: L-lysine biosynthesis via DAP pathway (amino-acid biosynthesis) in Photorhabdus laumondii subsp. laumondii TTO1.
